Organism: Gallus gallus

Inferred computationally, by protein orthology, from the curated human pathway; names of forms and residue numbers follow that pathway's proteins.

Steps, following the curated links (steps without a link are placed after those that make their inputs):

Step 1: NSDHL decarboxylates 4a-carboxy-5a-cholest-8-ene-3b-ol to 5a-cholest-8-en-3-one
Inputs: 4a-carboxy-5a-cholest-8-en-3b-ol [endoplasmic reticulum membrane] + NADP+ [cytosol]
Outputs: CO2 [cytosol] + NADPH [cytosol] + 5a-cholest-8-en-3-one [endoplasmic reticulum membrane]
Catalyst: NSDHL [endoplasmic reticulum membrane], 3-beta-hydroxysteroid dehydrogenase [NAD(P)+]/C4-decarboxylase activity (EC 1.1.1.170)
Where:
  4a-carboxy-5a-cholest-8-en-3b-ol = 3beta-hydroxy-5alpha-cholest-8-ene-4alpha-carboxylate
  5a-cholest-8-en-3-one = 5alpha-cholest-8-en-3-one
Evidence (PubMed): 10369263
Next: step 2

Step 2: HSD17B7 reduces 5a-cholest-8-en-3-one to ZYMSTNL
Inputs: NADPH [cytosol] + H+ [cytosol] + 5a-cholest-8-en-3-one [endoplasmic reticulum membrane]
Outputs: NADP+ [cytosol] + ZYMSTNL [endoplasmic reticulum membrane]
Catalyst: HSD17B7 [endoplasmic reticulum membrane], 3-beta-hydroxysteroid 3-dehydrogenase (NADP+) activity (EC 1.1.1.270)
Where:
  ZYMSTNL = 5alpha-cholest-8-en-3beta-ol
Evidence (PubMed): 12829805

Step 3: NSDHL decarboxylates 4a-carboxy-4b-methyl-5a-cholest-8-en-3b-ol to 4a-methyl-5a-cholest-8-en-3b-ol
Inputs: NADP+ [cytosol] + 4a-carboxy-4b-me-5a-cholest-8-en-3b-ol [endoplasmic reticulum membrane]
Outputs: CO2 [cytosol] + NADPH [cytosol] + 4a-me-5a-cholest-8-en-3-one [endoplasmic reticulum membrane]
Catalyst: NSDHL [endoplasmic reticulum membrane], 3-beta-hydroxysteroid dehydrogenase [NAD(P)+]/C4-decarboxylase activity (EC 1.1.1.170)
Where:
  4a-carboxy-4b-me-5a-cholest-8-en-3b-ol = 3beta-hydroxy-4beta-methyl-5alpha-cholest-8-ene-4alpha-carboxylate
  4a-me-5a-cholest-8-en-3-one = 4alpha-methyl-5alpha-cholest-8-en-3-one
Evidence (PubMed): 10369263
Next: step 4

Step 4: HSD17B7 reduces 4a-methyl-5a-cholest-8-en-3-one to 4a-methyl-5a-cholest-8-en-3b-ol
Inputs: NADPH [cytosol] + H+ [cytosol] + 4a-me-5a-cholest-8-en-3-one [endoplasmic reticulum membrane]
Outputs: 4a-me-5a-cholest-8-en-3b-ol [endoplasmic reticulum membrane] + NADP+ [cytosol]
Catalyst: HSD17B7 [endoplasmic reticulum membrane], 3-beta-hydroxysteroid 3-dehydrogenase (NADP+) activity (EC 1.1.1.270)
Where:
  4a-me-5a-cholest-8-en-3b-ol = 4alpha-methyl-5alpha-cholest-8-en-3beta-ol
Evidence (PubMed): 12829805

Step 5: DHCR24 reduces LAN to 24,25-dhLAN
Inputs: NADPH [cytosol] + H+ [cytosol] + LAN [endoplasmic reticulum membrane]
Outputs: NADP+ [cytosol] + 24,25-dhLAN [endoplasmic reticulum membrane]
Catalyst: DHCR24 [endoplasmic reticulum membrane], Delta24-sterol reductase activity (EC 1.3.1.72)
Positive regulators: SREBP1,2 [endoplasmic reticulum membrane]
Where:
  LAN = lanosterol
  24,25-dhLAN = 24,25-dihydrolanosterol
  SREBP1,2 = any of SREBF1(1-1147), SREBF2(1-1141)
Evidence (PubMed): 24095826, 23050906, 14404284
Follows, from another pathway: (S)-2,3-epoxysqualene => lanosterol

Participating genes (5): DHCR24, HSD17B7, NSDHL, SREBF1, SREBF2

Name of the pathway: Zymostenol biosynthesis via lathosterol (Kandutsch-Russell pathway)
Reactome R-GGA-6807062; GO: cholesterol biosynthetic process (GO:0006695)

Parent pathway: Cholesterol biosynthesis

Evidence (PubMed): 26114596, 14404284